Gut microbiome atlas model msp_0503: Streptomycin biosynthesis
Organism: Coraliomargarita sp. CAG:312 (metagenomic species pangenome msp_0503)
5 reactions.
The model file names no subsystems; reactions are grouped by the subsystem or pathway that their identifiers have in BiGG, VMH, KEGG or MetaCyc, so a group may be only a fragment of its pathway.

1. ATP:D-glucose 6-phosphotransferase, EC 2.7.1.1, 2.7.1.2
   ATP + D-Glucose -> ADP + D-glucose-6-phosphate  (cytosol)

2. myo-Inositol:NAD+ 2-oxidoreductase, EC 1.1.1.18
   NADH + H+ + 2-Inosose -> NAD + L-Inositol  (cytosol)

3. 1D-myo-Inositol 3-phosphate phosphahydrolase, EC 3.1.3.25
   H2O + Inositol 3-phosphate -> Phosphate + H+ + L-Inositol  (cytosol)

4. dTDPglucose 4,6-hydro-lyase, EC 4.2.1.46
   dTDPglucose -> H2O + dTDP-4-oxo-6-deoxy-D-glucose  (cytosol)

5. dTDP-6-deoxy-L-mannose:NADP+ 4-oxidoreductase, EC 1.1.1.133
   NADPH + H+ + dTDP-4-oxo-L-rhamnose -> NADP + dTDP-rhamnose  (cytosol)